Organism: Musa balbisiana
Source: MbalbisianaCyc enzyme list, placed on PMN pathways by enzyme name (computationally predicted pathway/genome database)

Reactions in order:
1. urate + dioxygen + H2O => (S)-5-hydroxyisourate + hydrogen peroxide (EC 1.7.3.3)
   enzyme: urate hydroxylase, encoded by ITC1587_BCHR3_G07536
2. (S)-5-hydroxyisourate + H2O => (S)-2-oxo-4-hydroxy-4-carboxy-5-ureidoimidazoline + H+ (EC 3.5.2.17)
   enzyme: 5-hydroxyisourate hydrolase, encoded by ITC1587_BCHR5_G12907
3. H+ + (S)-2-oxo-4-hydroxy-4-carboxy-5-ureidoimidazoline => (S)-(+)-allantoin + CO2 (EC 4.1.1.97)
   enzyme: 5-hydroxy-2-oxo-4-ureido-2,5-dihydro-1H imidazole-5-carboxylate decarboxylase, encoded by ITC1587_BCHR5_G12907

Genes (2): ITC1587_BCHR3_G07536, ITC1587_BCHR5_G12907

This is the pathway urate conversion to allantoin I

Identifier: PWY-5691
Pathway class: Urate Degradation
Linked pathways: (S)-(+)-allantoin -> Allantoin Degradation
Evidence in the reference record: computational, experimental
References: PMID 1998721

Summary (from the reference record of this pathway):
The purine degradation pathway plays an important role in nitrogen metabolism in most organisms. The final product of de novo purine biosynthesis, IMP, is degraded through sequential enzymatic steps into urate, which contains a high level of nitrogen [PMID 11891236] (see purine nucleotides degradation I (plants)). In most organisms, including some bacteria, plants, and certain animals, urate is metabolized via a common pathway, producing the stereospecific form (S)-(+)-allantoin as the final product [PMID 16317038]. Some organisms that are not able to degrade urate include humans, apes, birds and reptiles [PMID 16462750]. It has previously been thought that allantoin is formed from urate in a single step, catalyzed by sepiapterin reductase. However, it is now established that the process involves three different enzymes [PMID 16462750]. In the first step of the pathway factor-independent urate hydroxylase catalyzes the conversion of urate to 5-hydroxyisourate. 5-hydroxyisourate is relatively unstable, and indeed decomposes in vitro to yield allantoin. However, this spontaneous reaction is unlikely to be physiologically relevant, because spontaneous decomposition yields racemic allantoin, while organisms contain mostly the (S)-(+)-allantoin enantiomer. An enzyme that catalyzes the hydrolysis of the N1-C6 bond of 5-hydroxyisourate, forming 2-oxo-4-hydroxy-4-carboxy-5-ureidoimidazoline, has been discovered and isolated from Glycine max [PMID 10567345]. An enzyme that catalyzes the decarboxylation of 2-oxo-4-hydroxy-4-carboxy-5-ureidoimidazoline to (S)-(+)-allantoin was first discovered in mouse [PMID 16462750] and later purified from Arabidopsis thaliana col[PMID 20167108, 20511299] and Bacillus subtilis [PMID 17567580]. This pathway is part of various metaboilc processes, including both degradative pathways, such as the degradation of purines to glyoxylate and urea or ammonia, and biosynthetic pathways, such as the plant biosynthesis of ureides, which is part of the mechanism used by tropical legumes to trasport the nitrogen fixed by their bacterial symbionts in the root nodules to the rest of the plant (see ureide biosynthesis).
